Organism: Aliivibrio salmonicida LFI1238. Proteins placed by automatic annotation (unreviewed entries).

Member: anhydro-N-acetylmuramic acid kinase (EC 2.7.1.170). Genes: anmK (VSAL_II0574, B6ERJ5)
  1,6-anhydro-N-acetyl-beta-muramate + ATP + H2O = N-acetyl-D-muramate 6-phosphate + ADP + H(+) [RHEA:24952]
Member: UDP-N-acetylmuramate L-alanyl-gamma-D-glutamyl-meso-2,6-diaminoheptanedioate ligase (EC 6.3.2.45). Genes: mpl (VSAL_I0347, B6EPV4)
  UDP-N-acetyl-alpha-D-muramate + L-alanyl-gamma-D-glutamyl-meso-2,6-diaminopimelate + ATP = UDP-N-acetyl-alpha-D-muramoyl-L-alanyl-gamma-D-glutamyl-meso-2,6-diaminopimelate + ADP + phosphate + H(+) [RHEA:29563]
Other members. Genes: nagZ (VSAL_II0575, B6ERJ6)

Pathway: peptidoglycan recycling (cell wall biogenesis) in Aliivibrio salmonicida LFI1238.
